A KEGG organism pathway
Organism: Comamonas serinivorans (Prokaryotes > Bacteria > Betaproteobacteria > Comamonas)
Projected from a reference pathway through KEGG orthologs, so not all of it need apply to this organism.

Reaction sequence 1 (genes listed for only part of it)
(1) L-Tyrosine <=> 3-(4-Hydroxyphenyl)pyruvate. L-Tyrosine + 2-Oxoglutarate <=> 3-(4-Hydroxyphenyl)pyruvate + L-Glutamate (R00734, EC 2.6.1.57, 2.6.1.9). Catalysed by histidinol-phosphate aminotransferase: CCO03_12510, CCO03_14595, CCO03_15330; aromatic-amino-acid transaminase: CCO03_12470.
(2) 3-(4-Hydroxyphenyl)pyruvate => Homogentisate. 3-(4-Hydroxyphenyl)pyruvate + Oxygen <=> Homogentisate + CO2 (R02521, EC 1.13.11.27). Catalysed by 4-hydroxyphenylpyruvate dioxygenase: CCO03_05660.
(3) Homogentisate => 4-Maleylacetoacetate. Reaction R02519. No gene is listed for this step.
(4) 4-Maleylacetoacetate <=> 4-Fumarylacetoacetate (R03181, EC 5.2.1.2). Catalysed by maleylacetoacetate isomerase: CCO03_12705.
(5) 4-Fumarylacetoacetate => Acetoacetate + Fumarate. Acetoacetate + Fumarate <=> 4-Fumarylacetoacetate + H2O (R01364, EC 3.7.1.2). Catalysed by fumarylacetoacetase: CCO03_12710; fumarylacetoacetate (FAA) hydrolase: CCO03_05945.

Further reactions
  5-Carboxymethyl-2-hydroxymuconate <=> 5-Carboxy-2-oxohept-3-enedioate (R04379, EC 5.3.3.10). Catalysed by 5-carboxymethyl-2-hydroxymuconate isomerase: CCO03_14950.
  3-Fumarylpyruvate => Pyruvate + Fumarate. 3-Fumarylpyruvate + H2O <=> Fumarate + Pyruvate (R01085, EC 3.7.1.20). Catalysed by fumarylpyruvate hydrolase: CCO03_18740.
  4-Hydroxyphenylacetaldehyde => 4-Hydroxyphenylethanol. 4-Hydroxyphenylethanol + NAD+ <=> 4-Hydroxyphenylacetaldehyde + NADH + H+ (R04304, EC 1.1.1.90). Catalysed by aryl-alcohol dehydrogenase: CCO03_00420, CCO03_08190.
  2-Hydroxyhepta-2,4-dienedioate => 2,4-Dihydroxyhept-2-enedioate. 2-Hydroxyhepta-2,4-dienedioate + H2O <=> 2,4-Dihydroxyhept-2-enedioate (R06897, EC 4.2.1.-). Catalysed by 2-oxo-hept-3-ene-1,7-dioate hydratase: CCO03_00570.
  2,4-Dihydroxyhept-2-enedioate => Succinate semialdehyde. Succinate semialdehyde + Pyruvate <=> 2,4-Dihydroxyhept-2-enedioate (R01647, EC 4.1.2.52). Catalysed by 4-hydroxy-2-oxoheptanedioate aldolase: CCO03_02605.
  Succinate semialdehyde => Succinate. Succinate semialdehyde + NAD+ + H2O <=> Succinate + NADH + H+ (R00713, EC 1.2.1.16). Catalysed by succinate-semialdehyde dehydrogenase / glutarate-semialdehyde dehydrogenase: CCO03_16340.
  Succinate semialdehyde => Succinate. Succinate semialdehyde + NADP+ + H2O <=> Succinate + NADPH + H+ (R00714, EC 1.2.1.16, 1.2.1.79). Catalysed by succinate-semialdehyde dehydrogenase / glutarate-semialdehyde dehydrogenase: CCO03_16340.
  2-Oxohept-3-enedioate => 2,4-Dihydroxyhept-2-enedioate. 2-Oxohept-3-enedioate + H2O <=> 2,4-Dihydroxyhept-2-enedioate (R04132, EC 4.2.1.-). Catalysed by 2-oxo-hept-3-ene-1,7-dioate hydratase: CCO03_00570.
  3,4-Dihydroxyphenylethyleneglycol <=> 3,4-Dihydroxymandelaldehyde. 3,4-Dihydroxyphenylethyleneglycol + NAD+ <=> 3,4-Dihydroxymandelaldehyde + NADH + H+ (R04880, EC 1.1.1.1). Catalysed by S-(hydroxymethyl)glutathione dehydrogenase / alcohol dehydrogenase: CCO03_01400, CCO03_05850, CCO03_14280; alcohol dehydrogenase, propanol-preferring: CCO03_07260.

Compounds on the reference map, across all species
Pyruvate; Succinate; L-Tyrosine; Fumarate; Phenol; Acetoacetate; Succinate semialdehyde; 3,4-Dihydroxy-L-phenylalanine; Tyramine; Hydroquinone; Homogentisate; L-Noradrenaline; 2,5-Dihydroxybenzoate; 4-Hydroxyphenylacetate; L-Adrenaline; 4-Coumarate; Dopaquinone; 4-Maleylacetoacetate; 3,5-Diiodo-L-tyrosine; 4-Fumarylacetoacetate; 3,4-Dihydroxyphenylacetate; 3-(4-Hydroxyphenyl)pyruvate; Maleic acid; L-Dopachrome; Thyroxine; Rosmarinate; Maleylpyruvate; N-Methyltyramine; Triiodothyronine; 3-Fumarylpyruvate; 3-Iodo-L-tyrosine; 2-Oxohept-3-enedioate; 4-Chlorophenylacetate; Dopamine; 4-Hydroxyphenylacetaldehyde; (R)-3-(4-Hydroxyphenyl)lactate; 3,4-Dihydroxyphenylacetaldehyde; 3-(3,4-Dihydroxyphenyl)pyruvate; 5-Carboxy-2-oxohept-3-enedioate; 5,6-Dihydroxyindole-2-carboxylate; 5-Carboxymethyl-2-hydroxymuconate; 3-Amino-3-(4-hydroxyphenyl)propanoate; 2-Hydroxy-5-carboxymethylmuconate semialdehyde; 4-(L-Alanin-3-yl)-2-hydroxy-cis,cis-muconate 6-semialdehyde; 5-(L-Alanin-3-yl)-2-hydroxy-cis,cis-muconate 6-semialdehyde; 4-Hydroxyphenylacetyl-CoA; 2-Hydroxy-3-(4-hydroxyphenyl)propenoate; 3,4-Dihydroxyphenylethyleneglycol; 3,4-Dihydroxymandelaldehyde; 5,6-Dihydroxyindole; Indole-5,6-quinone; 3,4-Dihydroxymandelate; 3-Methoxy-4-hydroxyphenylacetaldehyde; Homovanillate; 3-Methoxy-4-hydroxyphenylglycolaldehyde; 3-Methoxy-4-hydroxymandelate; Gentisate aldehyde; 3-Methoxytyramine; L-Metanephrine; L-Normetanephrine; 3-Hydroxyphenylacetate; 3-Methoxy-4-hydroxyphenylethyleneglycol; 4-Hydroxyphenylacetylglutamic acid; p-Hydroxyphenylacetylglycine; 2-Hydroxyhepta-2,4-dienedioate; 2-Carboxy-2,3-dihydro-5,6-dihydroxyindole; 4-Hydroxyphenylethanol; Salidroside; Stizolobate; Stizolobinate; Hordenine; 2,4-Dihydroxyhept-2-enedioate; 3,4-Dihydroxyphenylpropanoate; Cysteinyldopa; Phaeomelanin; Eumelanin; 5,6-Indolequinone-2-carboxylic acid; (R)-3-(3,4-Dihydroxyphenyl)lactate; Atromentin

Name of this pathway: Tyrosine metabolism - Comamonas serinivorans
KEGG pathway cser00350
Class: Metabolism > Amino acid metabolism

Related pathways
  Citrate cycle (TCA cycle); Phenylalanine metabolism; Phenylalanine, tyrosine and tryptophan biosynthesis; Pyruvate metabolism; Dioxin degradation; Butanoate metabolism
